Pathway: Arachidonic acid metabolism - Sorghum bicolor (sorghum)
KEGG pathway sbi00590
Organism: Sorghum bicolor (sorghum) (Eukaryotes > Plants > Monocots > Grass family)
Genes are placed on KEGG's reference pathway by orthology. The organism may not use every step.
Class: Metabolism > Lipid metabolism

Reactions
- Phosphatidylcholine <=> Arachidonate. Phosphatidylcholine + H2O <=> 1-Acyl-sn-glycero-3-phosphocholine + Arachidonate (R01317, EC 3.1.1.4). Catalysed by secretory phospholipase A2: 8062928; TAG lipase / steryl ester hydrolase / phospholipase A2 / LPA acyltransferase: 8057399, 8079231.
- Prostaglandin H2 <=> Prostaglandin E2 (R02265, EC 5.3.99.3). Catalysed by microsomal prostaglandin-E synthase 2: 8069412.
- Prostaglandin E2 => Prostaglandin F2alpha. Prostaglandin F2alpha + NADP+ <=> Prostaglandin E2 + NADPH + H+ (R02581, EC 1.1.1.184, 1.1.1.189). Catalysed by carbonyl reductase 1: 8056507, 8059399, 8075877.
- Leukotriene A4 => Leukotriene B4. Leukotriene A4 + H2O <=> Leukotriene B4 (R03057, EC 3.3.2.6). Catalysed by leukotriene-A4 hydrolase: 8057373.
- Leukotriene C4 => Leukotriene D4. Leukotriene C4 + H2O <=> Leukotriene D4 + L-Glutamate (R09875, EC 3.4.19.14). Catalysed by gamma-glutamyltranspeptidase / glutathione hydrolase / leukotriene-C4 hydrolase: 8057464, 8060795.
